# beta-Lactam resistance - Sinorhizobium meliloti GR4
KEGG pathway smeg01501
Organism: Sinorhizobium meliloti GR4 (Prokaryotes > Bacteria > Alphaproteobacteria > Sinorhizobium)
Projected from a reference pathway through KEGG orthologs, so not all of it need apply to this organism.
Class: Human Diseases > Drug resistance: antimicrobial

The beta-lactam antibiotics are the most widely used group of antibiotics, which exert their effect by interfering with the structural crosslinking of peptidoglycans in bacterial cell walls. Over the past decades, a rapid increase in the number of beta-lactam-resistant clinical isolates is observed. Bacterial resistance to beta-lactam antibiotics can be achieved by any of the following strategies: producing inactivating enzymes called beta-lactamases, altering the beta-lactam targets of penicillin-binding proteins (PBPs), reducing transport of beta-lactams into the periplasmic space via changes in porins, and using the mechanisms for exclusion of beta-lactams by way of efflux pumps. Resistance may result from intrinsic properties of organisms, through gene mutations, and through plasmid- and transposon-specified genes.

[Interactions and regulation (reference wiring, genes placed by orthology)]
* UDPMurNAc(oyl-L-Ala-D-gamma-Glu-L-Lys-D-Ala-D-Ala) inhibits C770_GR4pC0088 [ampR].
* C770_GR4pC0088 [ampR] represses expression of C770_GR4pD0542 [ampC].
* C770_GR4Chr1544 [nagZ] indirectly inhibits C770_GR4pC0088 [ampR].
* C770_GR4pD0542 [ampC] inhibits beta-Lactam antibiotics.
* beta-Lactam antibiotics inhibits C770_GR4Chr0184 [mrcA] group (C770_GR4Chr0184 [mrcA], C770_GR4Chr1015 [mrcA], C770_GR4Chr1342 [mrcA], C770_GR4pC0087 [mrcA], C770_GR4pC0339 [mrcA]), C770_GR4Chr2238 [ftsI]/C770_GR4pC0086 [ftsI] and the complex of C770_GR4Chr0196 [acrB] group (C770_GR4Chr0196 [acrB], C770_GR4Chr2195 [acrB], C770_GR4Chr2564 [acrB], C770_GR4pC0818 [acrB], C770_GR4pC0997 [acrB], C770_GR4pD0287 [acrB]) + C770_GR4Chr0197 [acrA] group (C770_GR4Chr0197 [acrA], C770_GR4Chr2196 [acrA], C770_GR4Chr2563 [acrA], C770_GR4pC0817 [acrA], C770_GR4pC0996 [acrA], C770_GR4pD0288 [acrA]) + C770_GR4Chr1533 [tolC].
* beta-Lactam antibiotics indirectly activates C770_GR4pD0718 [oppA] group (C770_GR4pD0718 [oppA], C770_GR4pD0717 [oppB], C770_GR4pD0716 [oppC], C770_GR4pD0715 [oppF]).
* C770_GR4pD0718 [oppA] group indirectly activates C770_GR4Chr1544 [nagZ].
* C770_GR4Chr0983 [penP]/C770_GR4Chr2639 [penP]/C770_GR4pC0299 [penP] inhibits beta-Lactam antibiotics.

[Genes]
* C770_GR4Chr1544: Beta-glucosidase-related glycosidase [K01207; EC 3.2.1.52]
* C770_GR4pC0088: Transcriptional regulator [K17850]
* C770_GR4pD0542: Beta-lactamase class C and other penicillin binding protein [K01467; EC 3.5.2.6]
* C770_GR4pD0718: ABC-type oligopeptide transport system, periplasmic component [K15580]
* C770_GR4pD0717: ABC-type dipeptide/oligopeptide/nickel transport systems, permease component [K15581]
* C770_GR4pD0716: ABC-type dipeptide/oligopeptide/nickel transport systems, permease component [K15582]
* C770_GR4pD0715: ABC-type uncharacterized transport system, duplicated ATPase component [K10823, K15583]
* C770_GR4Chr0983: Beta-lactamase class A [K17836; EC 3.5.2.6]
* C770_GR4Chr2639: Beta-lactamase class A [K17836; EC 3.5.2.6]
* C770_GR4pC0299: Beta-lactamase class A [K17836; EC 3.5.2.6]
* C770_GR4Chr0197: RND family efflux transporter, MFP subunit [K03585]
* C770_GR4Chr2196: RND family efflux transporter, MFP subunit [K03585]
* C770_GR4Chr2563: RND family efflux transporter, MFP subunit [K03585]
* C770_GR4pC0817: RND family efflux transporter, MFP subunit [K03585]
* C770_GR4pC0996: RND family efflux transporter, MFP subunit [K03585]
* C770_GR4pD0288: RND family efflux transporter, MFP subunit [K03585]
* C770_GR4Chr0196: The (Largely Gram-negative Bacterial) Hydrophobe/Amphiphile Efflux-1 (HAE1) Family [K18138]
* C770_GR4Chr2195: Cation/multidrug efflux pump [K18138]
* C770_GR4Chr2564: Cation/multidrug efflux pump [K18138]
* C770_GR4pC0818: The (Largely Gram-negative Bacterial) Hydrophobe/Amphiphile Efflux-1 (HAE1) Family [K18138]
* C770_GR4pC0997: Cation/multidrug efflux pump [K18138]
* C770_GR4pD0287: The (Largely Gram-negative Bacterial) Hydrophobe/Amphiphile Efflux-1 (HAE1) Family [K18138]
* C770_GR4Chr1533: type I secretion outer membrane protein, TolC family [K12340]
* C770_GR4Chr0184: penicillin-binding protein, 1A family [K05366; EC 2.4.99.28, 3.4.16.4]
* C770_GR4Chr1015: bifunctional penicillin-binding protein, 1A family [K05366; EC 2.4.99.28, 3.4.16.4]
* C770_GR4Chr1342: bifunctional penicillin-binding protein, 1A family [K05366; EC 2.4.99.28, 3.4.16.4]
* C770_GR4pC0087: bifunctional penicillin-binding protein, 1A family [K05366; EC 2.4.99.28, 3.4.16.4]
* C770_GR4pC0339: penicillin-binding protein, 1A family [K05366; EC 2.4.99.28, 3.4.16.4]
* C770_GR4Chr2238: Cell division protein FtsI/penicillin-binding protein 2 [K03587; EC 3.4.16.4]
* C770_GR4pC0086: Cell division protein FtsI/penicillin-binding protein 2 [K03587; EC 3.4.16.4]
* C770_GR4Chr0195: Transcriptional regulator [K03577]
